One subsystem of EMBL GEMs Cnuella takakiae RG1 1, a genome-scale metabolic model of Cnuella takakiae RG1 1: 85 reactions and 47 genes.
The model file names no subsystems; reactions are grouped by the subsystem or pathway that their identifiers have in BiGG, VMH, KEGG or MetaCyc, so a group may be only a fragment of its pathway.

1. Adenylate kinase, EC 2.7.4.3
   AMP + ATP <=> 2 ADP  (cytosol)
   Genes: WP_073047003.1

2. Adentylate kinase (GTP), EC 2.7.4.4
   AMP + GTP <=> ADP + GDP  (cytosol)
   Genes: WP_073047003.1

3. AMP nucleosidase, EC 3.2.2.4
   AMP + H2O => Adenine + Alpha-D-Ribose 5-phosphate  (cytosol)
   Genes: WP_073041533.1

4. Adenine deaminase, EC 3.5.4.2
   Adenine + H+ + H2O => Hypoxanthine + Ammonium  (cytosol)
   Genes: WP_073040937.1

5. Hypoxanthine dehydrogenase, EC 1.17.1.4
   H2O + Hypoxanthine + Nicotinamide adenine dinucleotide => H+ + Nicotinamide adenine dinucleotide - reduced + Xanthine  (cytosol)
   Genes: WP_073042084.1 or WP_073043882.1 or WP_073043890.1

6. Purine-nucleoside phosphorylase (Xanthosine), EC 2.4.2.1
   Phosphate + Xanthosine <=> Alpha-D-Ribose 1-phosphate + Xanthine  (cytosol)
   Genes: WP_073042674.1

7. Purine-nucleoside phosphorylase (Adenosine), EC 2.4.2.1
   Adenosine + Phosphate <=> Adenine + Alpha-D-Ribose 1-phosphate  (cytosol)
   Genes: WP_073042674.1

8. Purine-nucleoside phosphorylase (Deoxyadenosine), EC 2.4.2.1
   Deoxyadenosine + Phosphate <=> 2-Deoxy-D-ribose 1-phosphate + Adenine  (cytosol)
   Genes: WP_073042674.1

9. Deoxyuridine phosphorylase, EC 2.4.2.4
   Deoxyuridine + Phosphate <=> 2-Deoxy-D-ribose 1-phosphate + Uracil  (cytosol)
   Genes: WP_073042674.1

10. Purine-nucleoside phosphorylase (Deoxyguanosine), EC 2.4.2.4
   Deoxyguanosine + Phosphate <=> 2-Deoxy-D-ribose 1-phosphate + Guanine  (cytosol)
   Genes: WP_073042674.1

11. Purine-nucleoside phosphorylase (Deoxyinosine), EC 2.4.2.4
   Deoxyinosine + Phosphate <=> 2-Deoxy-D-ribose 1-phosphate + Hypoxanthine  (cytosol)
   Genes: WP_073042674.1

12. Hypoxanthine phosphoribosyltransferase (Hypoxanthine), EC 2.4.2.8
   Hypoxanthine + 5-Phospho-alpha-D-ribose 1-diphosphate => IMP + Diphosphate  (cytosol)
   Genes: WP_073045619.1

13. 5'-nucleotidase (IMP), EC 3.1.3.5
   H2O + IMP => Inosine + Phosphate  (cytosol)
   Genes: WP_073045772.1 or WP_083596533.1

14. Purine-nucleoside phosphorylase (Inosine), EC 2.4.2.15
   Inosine + Phosphate <=> Hypoxanthine + Alpha-D-Ribose 1-phosphate  (cytosol)
   Genes: WP_073042674.1

15. Purine-nucleoside phosphorylase (Guanosine), EC 2.4.2.15
   Guanosine + Phosphate <=> Guanine + Alpha-D-Ribose 1-phosphate  (cytosol)
   Genes: WP_073042674.1

16. Guanine deaminase, EC 3.5.4.3
   Guanine + H+ + H2O => Ammonium + Xanthine  (cytosol)
   Genes: WP_073040940.1

17. Xanthine dehydrogenase, EC 1.17.1.4
   H2O + Nicotinamide adenine dinucleotide + Xanthine => H+ + Nicotinamide adenine dinucleotide - reduced + Urate  (cytosol)
   Genes: WP_073042084.1 or WP_073043882.1 or WP_073043890.1

18. Guanine phosphoribosyltransferase, EC 2.4.2.8
   Guanine + 5-Phospho-alpha-D-ribose 1-diphosphate => GMP + Diphosphate  (cytosol)
   Genes: WP_073045619.1

19. Guanylate kinase (GMP:ATP), EC 2.7.4.8
   ATP + GMP <=> ADP + GDP  (cytosol)
   Genes: WP_073044217.1

20. 5'-nucleotidase (GMP), EC 3.1.3.5
   GMP + H2O => Guanosine + Phosphate  (cytosol)
   Genes: WP_073043662.1 or WP_073045772.1 or WP_083596533.1

21. Uracil phosphoribosyltransferase, EC 2.4.2.9
   5-Phospho-alpha-D-ribose 1-diphosphate + Uracil => Diphosphate + UMP  (cytosol)
   Genes: WP_073046387.1 or WP_073046428.1 or WP_073048649.1

22. 5'-nucleotidase (UMP), EC 3.1.3.5
   H2O + UMP => Phosphate + Uridine  (cytosol)
   Genes: WP_073043662.1 or WP_073045772.1 or WP_073048345.1 or WP_073048490.1 or WP_083596533.1

23. UMP kinase, EC 2.7.4.4
   ATP + UMP <=> ADP + UDP  (cytosol)
   Genes: WP_073040091.1 or WP_073046843.1 or WP_073048263.1

24. Ap4A synthetase, EC 2.7.7
   2 ATP + H+ => P1,P4-Bis(5'-adenosyl) tetraphosphate + Diphosphate  (cytosol)
   Genes: WP_073046714.1

25. Ap4A hydrolase, EC 3.6.1.41
   P1,P4-Bis(5'-adenosyl) tetraphosphate + H2O => 2 ADP + 2 H+  (cytosol)

26. ATP amine hydrolysis (spontaneous), EC 3.5.4.18
   ATP + H+ + H2O => ITP + Ammonium  (cytosol)
   Genes: none (spontaneous)

27. Adentylate kinase (ITP)
   AMP + ITP <=> ADP + IDP  (cytosol)
   Genes: WP_073047003.1

28. Nucleoside-triphosphatase (ITP), EC 3.6.1.5
   H2O + ITP => H+ + IDP + Phosphate  (cytosol)
   Genes: WP_073045513.1

29. Nucleoside triphosphate pyrophosphorylase (itp), EC 3.6.1.8
   H2O + ITP => H+ + IMP + Diphosphate  (cytosol)
   Genes: WP_073045885.1

30. Cytosine deaminase, EC 3.5.4.1
   Cytosine + H+ + H2O => Ammonium + Uracil  (cytosol)
   Genes: WP_073045093.1

31. Cytidylate kinase (CMP), EC 2.7.4.25
   ATP + CMP <=> ADP + CDP  (cytosol)
   Genes: WP_073040091.1 or WP_073048263.1

32. Nucleoside-diphosphate kinase (ATP:CDP), EC 2.7.4.6
   ATP + CDP <=> ADP + CTP  (cytosol)
   Genes: WP_073039751.1

33. Nucleoside-triphosphatase (CTP), EC 3.6.1.5
   CTP + H2O => CDP + H+ + Phosphate  (cytosol)
   Genes: WP_073045513.1

34. Ribonucleoside-diphosphate reductase (CDP), EC 1.17.4.1
   CDP + Reduced thioredoxin => DCDP + H2O + Oxidized thioredoxin  (cytosol)
   Genes: WP_073040965.1 or WP_073046337.1

35. Cytidylate kinase (dCMP), EC 2.7.4.25
   ATP + DCMP <=> ADP + DCDP  (cytosol)
   Genes: WP_073048263.1

36. Nucleoside-diphosphate kinase (ATP:dCDP), EC 2.7.4.6
   ATP + DCDP <=> ADP + DCTP  (cytosol)
   Genes: WP_073039751.1

37. DCTP deaminase, EC 3.5.4.13
   DCTP + H+ + H2O => DUTP + Ammonium  (cytosol)
   Genes: WP_073042966.1

38. DUTP diphosphatase, EC 3.6.1.23
   DUTP + H2O => DUMP + H+ + Diphosphate  (cytosol)
   Genes: WP_073045885.1 or WP_073048659.1

39. 5'-nucleotidase (dUMP), EC 3.1.3.89
   DUMP + H2O => Deoxyuridine + Phosphate  (cytosol)
   Genes: WP_073043662.1 or WP_073045772.1 or WP_073048345.1 or WP_073048490.1

40. Deoxyuridine kinase (ATP:Deoxyuridine), EC 2.7.1.21
   ATP + Deoxyuridine => ADP + DUMP + H+  (cytosol)
   Genes: WP_073042328.1

41. Thymidylate synthase, EC 2.1.1.45
   DUMP + 5,10-Methylenetetrahydrofolate => 7,8-Dihydrofolate + DTMP  (cytosol)
   Genes: WP_073042862.1

42. DTMP kinase, EC 2.7.4.9
   ATP + DTMP <=> ADP + DTDP  (cytosol)

43. Nucleoside-diphosphate kinase (ATP:dTDP), EC 2.7.4.6
   ATP + DTDP <=> ADP + DTTP  (cytosol)
   Genes: WP_073039751.1

44. Nucleoside triphosphate pyrophosphorylase (dttp), EC 3.6.1.19
   DTTP + H2O => DTMP + H+ + Diphosphate  (cytosol)
   Genes: WP_073045885.1

45. 5'-nucleotidase (dTMP), EC 3.1.3.89
   DTMP + H2O => Phosphate + Thymidine  (cytosol)
   Genes: WP_073043662.1 or WP_073045772.1 or WP_073048345.1 or WP_073048490.1

46. Thymidine kinase (ATP:thymidine), EC 2.7.1.21
   ATP + Thymidine => ADP + DTMP + H+  (cytosol)
   Genes: WP_073042328.1

47. Uridylate kinase (dUMP), EC 2.7.4.9
   ATP + DUMP <=> ADP + DUDP  (cytosol)
   Genes: WP_073048263.1

48. Nucleoside-diphosphate kinase (ATP:dUDP), EC 2.7.4.6
   ATP + DUDP <=> ADP + DUTP  (cytosol)
   Genes: WP_073039751.1

49. Nucleoside triphosphate pyrophosphorylase (dctp), EC 3.6.1.65
   DCTP + H2O => DCMP + H+ + Diphosphate  (cytosol)
   Genes: WP_073041035.1 or WP_073045885.1

50. 5'-nucleotidase (dCMP), EC 3.1.3.89
   DCMP + H2O => Deoxycytidine + Phosphate  (cytosol)
   Genes: WP_073043662.1 or WP_073045772.1

51. Deoxycytidine deaminase, EC 3.5.4.5
   Deoxycytidine + H+ + H2O => Deoxyuridine + Ammonium  (cytosol)
   Genes: WP_073039674.1

52. Nucleoside triphosphate pyrophosphorylase (ctp), EC 3.6.1.8
   CTP + H2O => CMP + H+ + Diphosphate  (cytosol)
   Genes: WP_073041035.1 or WP_073045885.1

53. Diguanylate cyclase
   2 GTP => 2 Diphosphate + Cyclic diguanosine monophosphate  (cytosol)
   Genes: WP_073039305.1 or WP_073039337.1 or WP_073040870.1 or WP_073041794.1 or WP_073045726.1 or WP_073046804.1 or WP_083596444.1

54. GTP amine hydrolysis (spontaneous)
   GTP + H+ + H2O => Ammonium + XTP  (cytosol)
   Genes: none (spontaneous)

55. Nucleoside triphosphate pyrophosphorylase (xtp), EC 3.6.1.66
   H2O + XTP => H+ + Diphosphate + Xanthosine 5'-phosphate  (cytosol)
   Genes: WP_073042575.1

56. 5'-nucleotidase (XMP), EC 3.1.3.5
   H2O + Xanthosine 5'-phosphate => Phosphate + Xanthosine  (cytosol)
   Genes: WP_073043662.1 or WP_073045772.1 or WP_083596533.1

57. Linear diguanylate phosphodiesterase
   H2O + 5-Phosphoguanylyl(3->5)guanosine => 2 GMP + H+  (cytosol)

58. Nucleoside-diphosphate kinase (ATP:GDP), EC 2.7.4.6
   ATP + GDP <=> ADP + GTP  (cytosol)
   Genes: WP_073039751.1

59. Nucleoside-diphosphate kinase (ATP:UDP), EC 2.7.4.6
   ATP + UDP <=> ADP + UTP  (cytosol)
   Genes: WP_073039751.1

60. Nucleoside triphosphate pyrophosphorylase (utp), EC 3.6.1.8
   H2O + UTP => H+ + Diphosphate + UMP  (cytosol)
   Genes: WP_073045885.1

61. Nicotinate-nucleotide adenylyltransferase, EC 2.7.7.18
   ATP + H+ + Nicotinate D-ribonucleotide <=> Deamino-NAD+ + Diphosphate  (cytosol)
   Genes: WP_073045293.1

62. 5'-nucleotidase (CMP), EC 3.1.3.91
   CMP + H2O => Cytidine + Phosphate  (cytosol)
   Genes: WP_073043662.1 or WP_073045772.1 or WP_083596533.1

63. Cytidine deaminase, EC 3.5.4.5
   Cytidine + H+ + H2O => Ammonium + Uridine  (cytosol)
   Genes: WP_073039674.1

64. 5'-nucleotidase (AMP), EC 3.1.3.5
   AMP + H2O => Adenosine + Phosphate  (cytosol)
   Genes: WP_073043662.1 or WP_073045772.1 or WP_083596533.1

65. Adenosine deaminase, EC 3.5.4.4
   Adenosine + H+ + H2O => Inosine + Ammonium  (cytosol)
   Genes: WP_073042496.1

66. Adenosine kinase, EC 2.7.1.74
   Adenosine + ATP => ADP + AMP + H+  (cytosol)
   Genes: WP_073045667.1 or WP_073046973.1 or WP_073047003.1

67. Nucleoside-triphosphatase (GTP), EC 3.6.5.6
   GTP + H2O => GDP + H+ + Phosphate  (cytosol)
   Genes: WP_073045513.1

68. Nucleoside triphosphate pyrophosphorylase (gtp), EC 3.6.1.8
   GTP + H2O => GMP + H+ + Diphosphate  (cytosol)
   Genes: WP_073045885.1

69. Nucleoside triphosphate pyrophosphorylase (atp), EC 3.6.1.8
   ATP + H2O => AMP + H+ + Diphosphate  (cytosol)
   Genes: WP_073045885.1

70. Ribonucleoside-diphosphate reductase (ADP), EC 1.17.4.1
   ADP + Reduced thioredoxin => DADP + H2O + Oxidized thioredoxin  (cytosol)
   Genes: WP_073040965.1 or WP_073046337.1

71. Deoxyadenylate kinase, EC 2.7.4.3
   ATP + DAMP <=> ADP + DADP  (cytosol)
   Genes: WP_073041420.1 or WP_073047003.1

72. Nucleoside-diphosphate kinase (ATP:dADP), EC 2.7.4.6
   ATP + DADP <=> ADP + DATP  (cytosol)
   Genes: WP_073039751.1

73. DATP amine hydrolysis (spontaneous)
   DATP + H+ + H2O => DITP + Ammonium  (cytosol)
   Genes: none (spontaneous)

74. Nucleoside triphosphate pyrophosphorylase (ditp), EC 3.6.1.66
   DITP + H2O => DIMP + H+ + Diphosphate  (cytosol)
   Genes: WP_073042575.1 or WP_073045885.1

75. 5'-nucleotidase (dIMP)
   DIMP + H2O => Deoxyinosine + Phosphate  (cytosol)

76. Nucleoside triphosphate pyrophosphorylase (datp), EC 3.6.1.19
   DATP + H2O => DAMP + H+ + Diphosphate  (cytosol)
   Genes: WP_073045885.1

77. 5'-nucleotidase (dAMP), EC 3.1.3.89
   DAMP + H2O => Deoxyadenosine + Phosphate  (cytosol)
   Genes: WP_073043662.1 or WP_073045772.1

78. Deoxyadenosine deaminase, EC 3.5.4.4
   Deoxyadenosine + H+ + H2O => Deoxyinosine + Ammonium  (cytosol)
   Genes: WP_073042496.1

79. Ribonucleoside-diphosphate reductase (GDP), EC 1.17.4.1
   GDP + Reduced thioredoxin => DGDP + H2O + Oxidized thioredoxin  (cytosol)
   Genes: WP_073040965.1 or WP_073046337.1

80. Deoxyguanylate kinase (dGMP:ATP), EC 2.7.4.8
   ATP + DGMP <=> ADP + DGDP  (cytosol)
   Genes: WP_073044217.1

81. Nucleoside-diphosphate kinase (ATP:dGDP), EC 2.7.4.6
   ATP + DGDP <=> ADP + DGTP  (cytosol)
   Genes: WP_073039751.1

82. Nucleoside triphosphate pyrophosphorylase (dgtp), EC 3.6.1.19
   DGTP + H2O => DGMP + H+ + Diphosphate  (cytosol)
   Genes: WP_073045885.1

83. 5'-nucleotidase (dGMP), EC 3.1.3.89
   DGMP + H2O => Deoxyguanosine + Phosphate  (cytosol)
   Genes: WP_073043662.1 or WP_073045772.1

84. Ribonucleoside-diphosphate reductase (UDP), EC 1.17.4.1
   Reduced thioredoxin + UDP => DUDP + H2O + Oxidized thioredoxin  (cytosol)
   Genes: WP_073040965.1 or WP_073046337.1

85. Ribonucleoside-triphosphate reductase (ATP) (flavodoxin)
   ATP + Flavodoxin (reduced) - obsolete => DATP + H2O + Flavodoxin (oxidized) - obsolete  (cytosol)

Subsystem: Nucleotide Salvage Pathway